N-acetylneuraminate degradation in Bifidobacterium actinocoloniiforme DSM 22766

Class: Amino-sugar metabolism. Proteins placed by automatic annotation (unreviewed entries).

Sub-pathway: D-fructose 6-phosphate from N-acetylneuraminate
Step 5 of 5: glucosamine-6-phosphate deaminase (EC 3.5.99.6). Genes: nagB (BACT_0069, A0A086YWG4)
  alpha-D-glucosamine 6-phosphate + H2O = beta-D-fructose 6-phosphate + NH4(+) [RHEA:12172]
